Histidine metabolism in Parabacteroides distasonis ERR1022462
Subsystem of AGORA2 Parabacteroides distasonis ERR1022462, a genome-scale metabolic model of Parabacteroides distasonis ERR1022462, version 2.01. It holds 13 reactions and 11 genes.
Reactions are grouped by the subsystem they have in other AGORA2 strains.

- ATP + 5-Phospho-alpha-D-ribose 1-diphosphate → Diphosphate + 1-(5-Phosphoribosyl)-ATP in the cytoplasm. ATP phosphoribosyltransferase (EC 2.4.2.17), encoded by ERR1022462.contigs.RAST.CDS.3752.
- H2O + 1-(5-Phosphoribosyl)-ATP → H+ + Diphosphate + 1-(5-Phosphoribosyl)-AMP in the cytoplasm. phosphoribosyl-ATP pyrophosphatase (EC 3.6.1.31), encoded by ERR1022462.contigs.RAST.CDS.2240 and ERR1022462.contigs.RAST.CDS.2240.
- H2O + 1-(5-Phosphoribosyl)-AMP → 1-(5-Phosphoribosyl)-5-[(5-phosphoribosylamino)methylideneamino]imidazole-4-carboxamide in the cytoplasm. phosphoribosyl-AMP cyclohydrolase (EC 3.5.4.19), encoded by ERR1022462.contigs.RAST.CDS.2240 and ERR1022462.contigs.RAST.CDS.2240.
- 1-(5-Phosphoribosyl)-5-[(5-phosphoribosylamino)methylideneamino]imidazole-4-carboxamide ⇌ 5-[(5-phospho-1-deoxyribulos-1-ylamino)methylideneamino]-1-(5-phosphoribosyl)imidazole-4-carboxamide in the cytoplasm. 1-(5-phosphoribosyl)-5-[(5-phosphoribosylamino)methylideneamino)imidazole-4-carboxamide isomerase (EC 5.3.1.16), encoded by ERR1022462.contigs.RAST.CDS.2242.
- L-glutamine + 5-[(5-phospho-1-deoxyribulos-1-ylamino)methylideneamino]-1-(5-phosphoribosyl)imidazole-4-carboxamide → 5-Amino-1-(5-Phospho-D-ribosyl)imidazole-4-carboxamide + D-erythro-1-(Imidazol-4-yl)glycerol 3-phosphate + L-glutamate + H+ in the cytoplasm. Imidazole-glycerol-3-phosphate synthase (EC 2.4.2.-), encoded by ERR1022462.contigs.RAST.CDS.2243 and ERR1022462.contigs.RAST.CDS.2241.
- D-erythro-1-(Imidazol-4-yl)glycerol 3-phosphate → H2O + 3-(Imidazol-4-yl)-2-oxopropyl phosphate in the cytoplasm. imidazoleglycerol-phosphate dehydratase (EC 4.2.1.19), encoded by ERR1022462.contigs.RAST.CDS.3755.
- 2-Oxoglutarate + L-Histidinol phosphate ⇌ L-glutamate + 3-(Imidazol-4-yl)-2-oxopropyl phosphate in the cytoplasm. Histidinol-phosphate aminotransferase (EC 2.6.1.9), encoded by ERR1022462.contigs.RAST.CDS.3754 and unknown gene.
- H2O + L-Histidinol phosphate → L-Histidinol + phosphate in the cytoplasm. histidinol-phosphatase (EC 3.1.3.15), encoded by ERR1022462.contigs.RAST.CDS.3755.
- L-Histidinol + NAD+ ⇌ H+ + L-Histidinal + NADH in the cytoplasm. L-histidinol:NAD+ oxidoreductase, encoded by ERR1022462.contigs.RAST.CDS.3753.
- H2O + L-Histidinal + NAD+ → 2 H+ + L-histidine + NADH in the cytoplasm. L-histidinal:NAD+ oxidoreductase, encoded by ERR1022462.contigs.RAST.CDS.3753.
- L-histidine → Ammonium + Urocanate in the cytoplasm. Histidase (EC 4.3.1.3), encoded by ERR1022462.contigs.RAST.CDS.2045.
- H2O + Urocanate → 4-Imidazolone-5-propanoate in the cytoplasm. Urocanase (EC 4.2.1.49), encoded by ERR1022462.contigs.RAST.CDS.2049.
- 4-Imidazolone-5-propanoate + H2O → N-Formimidoyl-L-glutamate + H+ in the cytoplasm. Imidazolonepropionase (EC 3.5.2.7), encoded by ERR1022462.contigs.RAST.CDS.2047.

Genes: ERR1022462.contigs.RAST.CDS.3752, ERR1022462.contigs.RAST.CDS.2045, ERR1022462.contigs.RAST.CDS.3753, ERR1022462.contigs.RAST.CDS.3755, ERR1022462.contigs.RAST.CDS.3754, ERR1022462.contigs.RAST.CDS.2243, ERR1022462.contigs.RAST.CDS.2241, ERR1022462.contigs.RAST.CDS.2047, ERR1022462.contigs.RAST.CDS.2240, ERR1022462.contigs.RAST.CDS.2242, ERR1022462.contigs.RAST.CDS.2049